Organism: Rattus norvegicus (translated from human by orthology)

Regulation collected from pathway and interaction resources:
1. A6J4J4 acts on [this gene product] [SPIKE; PMID 17525332]
2. Binding partners, no direction known: A0A8I6APD1 [HINT, Lit-BM-17; PMID 22128162, 23500468, 27776223, 33961781]; Siah2 [HINT, Lit-BM-17; PMID 22128162, 23500468]; Ubc [BioGRID, HINT; PMID 35613680, 24356957, 28190767, 29576527]

Target: Usp19
Identifier: M0RDN9